Pathway: Sulfur metabolism - Flagellimonas maritima
KEGG pathway spon00920
Organism: Flagellimonas maritima (Prokaryotes > Bacteria > Bacteroidota > Flagellimonas)
Genes are placed on KEGG's reference pathway by orthology. The organism may not use every step.
Class: Metabolism > Energy metabolism

[Assimilatory sulfate reduction, sulfate => H2S (module M00176, partly present)]
(1) Sulfate <=> Adenylyl sulfate. ATP + Sulfate <=> Diphosphate + Adenylyl sulfate (R00529, EC 2.7.7.4). Catalysed by sulfate adenylyltransferase subunit 1: HME9304_02253; sulfate adenylyltransferase subunit 2: cysD (HME9304_02252).
(2) Adenylyl sulfate => 3'-Phosphoadenylyl sulfate. Reaction R00509. No gene is listed for this step.
(3) 3'-Phosphoadenylyl sulfate => Sulfite. Thioredoxin + 3'-Phosphoadenylyl sulfate <=> Thioredoxin disulfide + Sulfite + Adenosine 3',5'-bisphosphate (R02021, EC 1.8.4.8). Catalysed by phosphoadenosine phosphosulfate reductase: cysH (HME9304_02251).
(4) Sulfite <=> Hydrogen sulfide. Hydrogen sulfide + 6 Oxidized ferredoxin + 3 H2O <=> Sulfite + 6 Reduced ferredoxin + 6 H+ (R00859, EC 1.8.7.1). Catalysed by sulfite reductase (ferredoxin): HME9304_02254.

[Further reactions]
L-Serine => O-Acetyl-L-serine. L-Serine + Acetyl-CoA <=> O-Acetyl-L-serine + CoA (R00586, EC 2.3.1.30). Catalysed by serine O-acetyltransferase: cysE (HME9304_03090).
3'-Phosphoadenylyl sulfate => Adenylyl sulfate. 3'-Phosphoadenylyl sulfate + H2O <=> Adenylyl sulfate + Orthophosphate (R00508, EC 3.1.3.7). Catalysed by bifunctional oligoribonuclease and PAP phosphatase NrnA: HME9304_00318.
O-Succinyl-L-homoserine + Hydrogen sulfide => Succinate + L-Homocysteine. O-Succinyl-L-homoserine + Hydrogen sulfide <=> L-Homocysteine + Succinate (R01288, EC 2.5.1.-). Catalysed by O-succinylhomoserine sulfhydrylase: metZ (HME9304_02248).
Methanethiol => Dimethyl sulfide. S-Adenosyl-L-methionine + Methanethiol <=> S-Adenosyl-L-homocysteine + Dimethyl sulfide (R11546, EC 2.1.1.334). Catalysed by methanethiol S-methyltransferase: HME9304_02016.
